MapMan bin: Lipid metabolism > glycerolipid metabolism > glycerolipid degradation > phospholipase activities > phospholipase A2 activities > phospholipase-A2 *(pPLA2-III)
Species: Solanum tuberosum
Database: MapMan bin assignment (Mercator4 v7, UniTato)
Identifier: 5.2.11.2.2.4
Parent bin: Lipid metabolism > glycerolipid metabolism > glycerolipid degradation > phospholipase activities > phospholipase A2 activities

Genes assigned to this bin (5):
- Soltu.DM.05G026730
- Soltu.DM.06G034700
- Soltu.DM.09G019820
- Soltu.DM.10G026700
- Soltu.DM.10G029560
